# Cornified envelope formation - Culicoides brevitarsis
KEGG pathway cbri04382
Organism: Culicoides brevitarsis (Eukaryotes > Animals > Insects > Diptera)
The steps and any description are KEGG's general ones. This genome's genes are matched to them by orthology.
Class: Organismal Systems > Development and regeneration

## Genes
* pyd (134828156): uncharacterized protein LOC134828156 isoform X1 [K05701]
* shot (134828143): uncharacterized protein LOC134828143 [K10382]
* LanA (134831932): laminin subunit alpha [K06240]
* vkg (134829363): collagen alpha-1(IV) chain [K06237]
* Col4a1 (134832330): collagen alpha-1(IV) chain [K06237]
* 134828660: annulin [K05619; EC 2.3.2.13]
* 134832555: very long chain fatty acid elongase 4-like [K10249; EC 2.3.1.199]
* 134837764: very long chain fatty acid elongase 7-like [K10249; EC 2.3.1.199]
* Fatp3 (134828972): long-chain fatty acid transport protein 4 [K08745; EC 6.2.1.-]
* lace (134829936): serine palmitoyltransferase 2 [K00654; EC 2.3.1.50]
* 134833586: serine palmitoyltransferase 1-like [K00654; EC 2.3.1.50]
* 134838134: serine palmitoyltransferase 1-like [K00654; EC 2.3.1.50]
* Kdsr (134837146): LOW QUALITY PROTEIN: 3-ketodihydrosphingosine reductase [K04708; EC 1.1.1.102]
* GlcT (134836082): ceramide glucosyltransferase isoform X1 [K00720; EC 2.4.1.80]
* 134834476: lysosomal acid glucosylceramidase [K01201; EC 3.2.1.45]
* 134831714: non-lysosomal glucosylceramidase isoform X1 [K17108; EC 3.2.1.45]
* mts (134832872): serine/threonine-protein phosphatase PP2A [K04382; EC 3.1.3.16]
* 134836506: serine/threonine-protein phosphatase PP2A [K04382; EC 3.1.3.16]
* Pp2A-29B (134829866): serine/threonine-protein phosphatase PP2A 65 kDa regulatory subunit [K03456]
* tws (134833090): protein phosphatase PP2A 55 kDa regulatory subunit isoform X1 [K04354]
* 134831712: uncharacterized protein LOC134831712 isoform X1 [K11583]
* 134837107: serine/threonine-protein phosphatase 2A regulatory subunit B'' subunit gamma-like [K11583]
* 134827823: serine/threonine-protein phosphatase 2A 56 kDa regulatory subunit gamma isoform-like [K11584]
* wdb (134836101): serine/threonine-protein phosphatase 2A 56 kDa regulatory subunit epsilon isoform [K11584]
* Fur1 (134827863): furin-like protease 1 isoform X1 [K01349; EC 3.4.21.75]
* 134827981: trypsin-1-like [K08664; EC 3.4.21.-]
* 134827982: trypsin-1-like [K08664; EC 3.4.21.-]
* 134834613: trypsin-1 [K08664; EC 3.4.21.-]
* 134829885: bleomycin hydrolase [K01372; EC 3.4.22.40]
